Organism: Sesamum indicum
Source: PlantRegMap
Method: promoter scan with the factor's binding motif, no further support

Genes with the motif in their promoter (580):
LOC105179077, LOC105180082, LOC105175582, LOC105177794, LOC105167013, LOC105167506, LOC105156604, LOC105175499, LOC105165093, LOC105170961, LOC105165368, LOC105176322, LOC105156738, LOC105159858, LOC105170214, LOC105167816, LOC105170296, LOC105172395, LOC105174765, LOC105168316, LOC105174881, LOC105171092, LOC105169083, LOC105175637, LOC105156328,
LOC105171630, LOC105170689, LOC105170193, LOC105178197, LOC105178214, LOC105172612, LOC105173331, LOC105172954, LOC105179112, LOC105158748, LOC105163445, LOC105172481, LOC105164969, LOC105171040, LOC105175543, LOC105176109, LOC105178765, LOC105163519, LOC105169339, LOC105175845, LOC105161497, LOC105169338, LOC105174839, LOC105165265, LOC105161883,
LOC105170534, LOC105156451, LOC105161480, LOC105163956, LOC105165819, LOC105179474, LOC105161170, LOC105167206, LOC105165191, LOC105157422, LOC105173126, LOC105162026, LOC105155826, LOC105159546, LOC105175746, LOC105175065, LOC105155697, LOC105166758, LOC105160076, LOC105164531, LOC105169700, LOC105173456, LOC105177952, LOC105179637, LOC105172852,
LOC105168702, LOC105175811, LOC105167448, LOC105169769, LOC105175322, LOC105155263, LOC105164453, LOC105157814, LOC105179380, LOC105176592, TRNAN-GUU, LOC105163526, LOC105177968, LOC105171066, LOC105164163, LOC105164994, LOC105170829, LOC105176721, LOC105166179, LOC105159340, LOC105159524, LOC105173912, LOC105157592, LOC105155609, LOC105179337,
LOC105166395, LOC105169409, LOC105159250, LOC105172647, LOC105172490, LOC105161517, LOC105167456, LOC105175448, LOC105163015, LOC105174231, LOC105158506, LOC105171199, LOC105172424, LOC105163115, LOC105159405, LOC105173758, LOC105156402, LOC105178414, LOC105165115, LOC105173690, LOC105158951, LOC105156304, LOC105157255, LOC105176977, LOC105175839,
LOC105178432, LOC105170801, LOC105165910, LOC105155888, LOC105169154, LOC105159582, LOC105171421, LOC105175104, LOC105167711, LOC105172961, LOC105176246, LOC105162714, LOC105178802, LOC105165942, LOC105178481, LOC105175014, LOC105173303, LOC105165724, LOC105175348, LOC105161340, LOC105177373, LOC105162336, LOC105159025, LOC105157934, LOC105163649,
LOC105167377, LOC105158028, LOC105164650, LOC105167866, LOC105176658, LOC105158836, LOC105170015, LOC105172642, LOC105159484, LOC105160404, LOC105170589, LOC105171549, LOC105164712, LOC105168864, LOC105156499, LOC105168967, LOC105168640, LOC105163296, LOC105165036, LOC105177133, LOC105176969, TRNAP-AGG, LOC105159070, LOC105158412, LOC105173222,
LOC105170316, LOC105175912, LOC105176342, LOC105164139, LOC105164502, LOC105166396, LOC105161433, LOC105170693, LOC105160507, LOC105166729, LOC105169772, LOC105155996, LOC105163025, LOC105175458, LOC105177856, LOC105175059, LOC105170256, LOC105173161, LOC105164999, LOC105172687, LOC105171501, LOC105164207, LOC105166360, LOC105157032, LOC105158374,
LOC105175363, LOC105178280, LOC105173052, LOC105162306, LOC105176528, LOC105158302, LOC105169627, LOC105174586, LOC105161625, LOC105167077, LOC105172440, LOC105158825, LOC105160663, LOC105168671, LOC105161868, LOC105170651, LOC105160430, LOC105166329, LOC105157101, LOC105169921, LOC105171803, LOC105167225, LOC105167886, LOC105160350, LOC105165092,
LOC105162833, LOC105159013, LOC105162731, LOC105160297, LOC105161673, LOC105176793, LOC105178896, LOC105156849, LOC105179307, LOC105163861, LOC105174385, LOC105177590, LOC105169128, LOC105166481, LOC105156342, LOC105160434, LOC105174456, LOC105169902, LOC105170794, LOC105177090, LOC105170668, LOC105164536, LOC105172955, LOC105166490, LOC105170516,
LOC105164370, LOC105169808, TRNAG-GCC, LOC105158382, LOC105176692, LOC105179459, LOC105164582, LOC105171978, LOC105165021, LOC105172330, LOC105177122, LOC105156737, LOC105156998, LOC105168952, LOC105166037, LOC105160528, LOC105172926, LOC105172706, LOC105171298, LOC105162574, LOC105171946, LOC105167831, LOC105159748, LOC105157629, LOC105162974,
LOC105172144, LOC105156136, LOC105174078, LOC105171911, LOC105170973, LOC105178492, LOC105165047, LOC105164783, LOC105162095, LOC105174227, LOC105173786, LOC105171399, LOC105171546, LOC105161288, LOC105155967, LOC105171257, LOC105166887, LOC105160403, LOC105168787, LOC105170834, LOC105160385, LOC105174978, LOC105165245, LOC105168662, LOC105175519,
LOC105179056, LOC105170420, LOC105155460, LOC105167881, LOC105159485, LOC105160177, LOC105159435, LOC105164956, LOC105176620, LOC105161703, LOC105159893, LOC105166865, LOC105157445, LOC105175561, LOC105168108, LOC105179434, LOC105159296, LOC105161407, LOC105175011, LOC105167876, LOC105174082, LOC105162591, LOC105180080, LOC105157986, LOC105176519,
LOC105173717, LOC105161065, LOC105168173, LOC105163189, LOC105160980, LOC105175554, LOC105172465, LOC105167008, LOC105156461, LOC105178805, LOC105158318, LOC105179980, LOC105179452, LOC105160448, LOC105156754, LOC105176552, LOC105160143, LOC105156713, LOC105161928, LOC105160257, LOC105173523, LOC105158423, LOC105158092, LOC105173169, LOC105173528,
LOC105169809, LOC105163895, LOC105170595, LOC105169423, LOC105157017, LOC105169357, LOC105164200, LOC105165831, LOC105160828, LOC105167130, LOC105162649, LOC105178522, LOC105173465, LOC105168300, LOC105165423, LOC105174727, LOC105166149, TRNAK-CUU, LOC105160179, LOC105174813, LOC105172425, LOC105161860, LOC105169605, LOC105167618, LOC105157342,
LOC105170434, LOC105164512, LOC105158411, LOC105164798, LOC105175854, LOC105166582, LOC105171100, LOC105168010, LOC105179775, LOC105174747, LOC105177447, LOC105164654, LOC105168997, LOC105158815, LOC105160774, LOC105180248, LOC105166153, LOC105162224, LOC105167003, LOC105177456, LOC105163240, LOC105166196, LOC105157270, LOC105169633, LOC105160789,
LOC105175955, LOC105173279, LOC105176555, LOC105173789, LOC105176719, LOC105175013, LOC105179415, LOC105179849, LOC105156273, LOC105179885, LOC105165340, LOC105162673, LOC105167491, LOC105164345, LOC105159432, LOC105179371, LOC105167652, LOC105176128, LOC105167024, LOC105178088, LOC105170918, LOC105173490, LOC105178656, LOC105168587, LOC105177054,
LOC105166880, LOC105160783, LOC105161061, LOC105165347, LOC105168614, LOC105172668, LOC105163806, LOC105156292, LOC105178182, LOC105170639, LOC105157739, LOC105166867, LOC105169314, LOC105175066, LOC105155426, LOC105158749, LOC105157584, LOC105172071, LOC105173368, LOC105162050, LOC105169234, LOC105162983, LOC105155495, LOC105171945, LOC105173760,
LOC105160922, LOC105163376, LOC105178466, LOC105168054, LOC105158692, LOC105166603, LOC105163440, LOC105167857, LOC105164249, LOC105168558, LOC105170090, LOC105176414, LOC105178493, LOC105155976, LOC105169815, LOC105167997, TRNAA-UGC, LOC105176725, LOC105178312, LOC105175562, LOC105179218, LOC105160357, LOC105165314, LOC105177413, LOC105171261,
LOC105175258, LOC105156909, LOC105162008, LOC105156327, LOC105172555, LOC105170910, LOC105156847, LOC105169308, LOC105156633, LOC105178352, LOC105179511, LOC105166359, LOC105160839, LOC105173989, LOC105164799, LOC105165348, LOC105158536, LOC105180097, LOC105170758, LOC105179356, LOC105161966, LOC105174876, LOC105163517, LOC105171070, LOC105155978,
LOC105164594, LOC105177381, LOC105155611, LOC105159715, LOC105171405, LOC105159019, LOC105159322, LOC105167481, LOC105170225, LOC105160562, TRNAC-GCA, LOC105178857, LOC105166485, LOC105166374, LOC105179913, LOC105180304, LOC105172716, LOC105164818, LOC105163226, LOC105158293, LOC105161486, LOC105170603, LOC105157099, LOC105175859, LOC105155997,
LOC105173688, LOC105162266, LOC105171518, LOC105159494, LOC105178764, LOC105158087, LOC105179477, LOC105161958, LOC105174823, LOC105175565, LOC105170789, LOC105166734, LOC105159612, LOC105166773, LOC105174681, LOC105170043, LOC105174795, LOC105160036, LOC105177841, LOC105168728, LOC105170443, LOC105179492, LOC105165194, LOC105179114, LOC105175926,
LOC105174966, LOC105159593, LOC105176872, LOC105157203, LOC105156013, LOC105159868, LOC105161110, LOC105169243, LOC105173514, LOC105164133, LOC105170179, LOC105171850, LOC105166254, LOC105169456, LOC105170182, LOC105163663, LOC105172520, LOC105162049, LOC105158184, LOC105169350, LOC105169737, LOC105160771, LOC105167452, LOC105161089, LOC105156369,
LOC105164165, LOC105165416, LOC105164759, LOC105179568, LOC105168599

Regulon: LOC105164593 targets
Product: transcription factor HY5
